One subsystem of Path2Models BMID000000141280, a genome-scale metabolic model of Shewanella putrefaciens (strain CN-32 / ATCC BAA-453): 1 reaction and 1 gene.
The model assigns no subsystems; reactions are grouped by the KEGG pathway of their KEGG reaction, so a group may be only a fragment of its pathway. Arrows are two-way because the pipeline did not curate directions.

1. S-Adenosyl-L-methionine:thiopurine S-methyltransferase, EC 2.1.1.67
   H(+) + 6-methylthiopurine + S-adenosyl-L-homocysteine ⇌ purine-6-thiol + S-adenosyl-L-methionine  (intracellular)
   Genes: MetaCyc_GHAP_3405_MONOMER
   KEGG R03701, R08236

Subsystem: Drug metabolism - other enzymes